FAD biosynthesis in Geobacter argillaceus

Class: Cofactor biosynthesis. Proteins placed by automatic annotation (unreviewed entries).

Sub-pathway: FAD from FMN
Step 1 of 1: FAD synthase (EC 2.7.7.2); riboflavin kinase (EC 2.7.1.26). Genes: JN12_02392 (A0A562VLZ7)
  FMN + ATP + H(+) = FAD + diphosphate [RHEA:17237]
  riboflavin + ATP = FMN + ADP + H(+) [RHEA:14357]
